A KEGG organism pathway
Organism: Paraburkholderia acidisoli (Prokaryotes > Bacteria > Betaproteobacteria > Paraburkholderia)
Projected from a reference pathway through KEGG orthologs, so not all of it need apply to this organism.

Reactions:
* 4,5-Dihydroxyphthalate => 3,4-Dihydroxybenzoate. 4,5-Dihydroxyphthalate <=> 3,4-Dihydroxybenzoate + CO2 (R01635, EC 4.1.1.55). Catalysed by 4,5-dihydroxyphthalate decarboxylase: FAZ98_27800.
* 3,4-Dihydroxybenzoate => 3-Carboxy-cis,cis-muconate. 3,4-Dihydroxybenzoate + Oxygen <=> 3-Carboxy-cis,cis-muconate (R01631, EC 1.13.11.3). Catalysed by protocatechuate 3,4-dioxygenase, alpha subunit: pcaG (FAZ98_21980); protocatechuate 3,4-dioxygenase, beta subunit: pcaH (FAZ98_21985).
* 4-Hydroxyphthalate => 3-Hydroxybenzoate. 4-Hydroxyphthalate <=> 3-Hydroxybenzoate + CO2 (R05375, EC 4.1.1.55). Catalysed by 4,5-dihydroxyphthalate decarboxylase: FAZ98_27800.
* Fluorene => Fluoren-9-ol. Fluorene + Oxygen + NADH + H+ <=> Fluoren-9-ol + NAD+ + H2O (R05422, EC 1.14.12.12, 1.14.12.-). Catalysed by naphthalene 1,2-dioxygenase ferredoxin component: FAZ98_23225.
* Fluorene => (+)-(3S,4R)-cis-3,4-Dihydroxy-3,4-dihydrofluorene. Fluorene + Oxygen + NADH + H+ <=> (+)-(3S,4R)-cis-3,4-Dihydroxy-3,4-dihydrofluorene + NAD+ (R05423, EC 1.14.12.12). Catalysed by naphthalene 1,2-dioxygenase ferredoxin component: FAZ98_23225.
* Anthracene => Anthracene-cis-1,2-dihydrodiol. Anthracene + Oxygen + NADH + H+ <=> Anthracene-cis-1,2-dihydrodiol + NAD+ (R07704, EC 1.14.12.12). Catalysed by naphthalene 1,2-dioxygenase ferredoxin component: FAZ98_23225.
* Benzo[a]pyrene => Benzo[a]pyrene-cis-9,10-dihydrodiol. Benzo[a]pyrene + Oxygen + NADH + H+ <=> Benzo[a]pyrene-cis-9,10-dihydrodiol + NAD+ (R09159, EC 1.14.12.12). Catalysed by naphthalene 1,2-dioxygenase ferredoxin component: FAZ98_23225.

This pathway is Polycyclic aromatic hydrocarbon degradation - Paraburkholderia acidisoli.
KEGG pathway pacs00624
Class: Metabolism > Xenobiotics biodegradation and metabolism
